NOP56: predicted functional interactions
Reactome functional interaction network. Organism: Homo sapiens.

NOP56 has a predicted functional interaction (classifier score) with AATF (0.93), ABCF1 (0.91), BRIX1 (0.97), BYSL (0.96), DDX10 (0.94), DDX18 (0.91), DDX21 (0.91), DDX24 (0.93), DDX27 (0.93), DDX31 (0.95), DDX51 (0.93), DDX54 (0.96), DDX56 (0.97), DHX15 (0.91), DHX30 (0.95), DIMT1 (0.97), DKC1 (0.97), DNTTIP2 (0.93), EBNA1BP2 (0.97), ESF1 (0.89), FBLL1 (0.90), GAR1 (0.95), GEMIN4 (0.89), GNL2 (0.96), GNL3L (0.96), GRWD1 (0.89), GTPBP4 (0.98), LAS1L (0.95), LYAR (0.96), MRM1 (0.96), MRPS12 (0.92), MRTO4 (0.94), MYBBP1A (0.94), NAF1 (0.90), NAT10 (0.97), NGDN (0.96), NHP2 (0.98), NIFK (0.88), NOC3L (0.88), NOL7 (0.92), NOL9 (0.91), NOLC1 (0.99), NOM1 (0.93), NOP10 (0.99), NOP2 (0.99), NPM1 (0.92), NSA2 (0.91), PA2G4 (0.91), PES1 (0.96), PNO1 (0.97), PPAN (0.96), REXO4 (0.89), RPF1 (0.91), RPF2 (0.90), RPL11 (0.88), RPL14 (0.90), RPL26 (0.89), RPL35A (0.89), RPL5 (0.90), RPL6 (0.90), RPL7 (0.95), RPL7A (0.97), RPLP0 (0.88), RPP38 (0.90), RPS17 (0.93), RPS19 (0.93), RPS25 (0.92), RPS27A (0.88), RPS4X (0.93), RRP12 (0.89), RRP15 (0.96), RRP1B (0.97), RRP8 (0.91), RRS1 (0.93), SDAD1 (0.90), SENP3 (0.89), SURF6 (0.94), TENT4B (0.89), TSR1 (0.92), URB2 (0.96), WDR12 (0.89), WDR74 (0.93).